# Phenylalanine metabolism - Nocardioides marmotae
KEGG pathway nmar00360
Organism: Nocardioides marmotae (Prokaryotes > Bacteria > Actinomycetota > Nocardioides)
Derived from the reference map by orthology, which does not show that the pathway is active here.
Only part of this genome's gene assignments is listed here.
Class: Metabolism > Amino acid metabolism

Trans-cinnamate degradation, trans-cinnamate => acetyl-CoA (module M00545, complete in this genome):
Step 1: trans-Cinnamate => cis-3-(3-Carboxyethenyl)-3,5-cyclohexadiene-1,2-diol. Reaction R06783.
Step 2: cis-3-(3-Carboxyethenyl)-3,5-cyclohexadiene-1,2-diol => trans-2,3-Dihydroxycinnamate. Reaction R06785.
Step 3: From the substrate of step 1: trans-Cinnamate => trans-3-Hydroxycinnamate. Reaction R06781.
Step 4: trans-3-Hydroxycinnamate => trans-2,3-Dihydroxycinnamate. Reaction R06787.
Step 5: trans-2,3-Dihydroxycinnamate => 2-Hydroxy-6-ketononatrienedioate. trans-2,3-Dihydroxycinnamate + Oxygen <=> 2-Hydroxy-6-ketononatrienedioate (R06788, EC 1.13.11.16). Catalysed by 2,3-dihydroxyphenylpropionate 1,2-dioxygenase: HPC71_03300.
Step 6: 2-Hydroxy-6-ketononatrienedioate => 2-Hydroxy-2,4-pentadienoate. 2-Hydroxy-6-ketononatrienedioate + H2O <=> 2-Hydroxy-2,4-pentadienoate + Fumarate (R06789, EC 3.7.1.14). Catalysed by 2-hydroxy-6-oxonona-2,4-dienedioate hydrolase: HPC71_13465.
Step 7: 2-Hydroxy-2,4-pentadienoate => 4-Hydroxy-2-oxopentanoate. 2-Hydroxy-2,4-pentadienoate + H2O <=> 4-Hydroxy-2-oxopentanoate (R02601, EC 4.2.1.80). Catalysed by 2-keto-4-pentenoate hydratase: HPC71_19750.
Step 8: 4-Hydroxy-2-oxopentanoate => Acetaldehyde. Acetaldehyde + Pyruvate <=> 4-Hydroxy-2-oxopentanoate (R00750, EC 4.1.3.39). Catalysed by 4-hydroxy 2-oxovalerate aldolase: dmpG (HPC71_09505), dmpG (HPC71_13435).
Step 9: Acetaldehyde <=> Acetyl-CoA. Acetaldehyde + CoA + NAD+ <=> Acetyl-CoA + NADH + H+ (R00228, EC 1.2.1.10). Catalysed by acetaldehyde dehydrogenase: HPC71_09500, HPC71_13440.

Further reactions:
  Phenylacetyl-CoA => 2-(1,2-Epoxy-1,2-dihydrophenyl)acetyl-CoA. Phenylacetyl-CoA + Oxygen + NADPH + H+ <=> 2-(1,2-Epoxy-1,2-dihydrophenyl)acetyl-CoA + H2O + NADP+ (R09838, EC 1.14.13.149). Catalysed by ring-1,2-phenylacetyl-CoA epoxidase subunit PaaA: paaA (HPC71_07470); ring-1,2-phenylacetyl-CoA epoxidase subunit PaaB: paaB (HPC71_07475); ring-1,2-phenylacetyl-CoA epoxidase subunit PaaC: paaC (HPC71_07480); ring-1,2-phenylacetyl-CoA epoxidase subunit PaaD: paaJ (HPC71_07485); ring-1,2-phenylacetyl-CoA epoxidase subunit PaaE: HPC71_07490.
  5-Carboxy-2-pentenoyl-CoA => (3S)-3-Hydroxyadipyl-CoA. 5-Carboxy-2-pentenoyl-CoA + H2O <=> (3S)-3-Hydroxyadipyl-CoA (R06942, EC 4.2.1.17). Catalysed by enoyl-CoA hydratase: HPC71_13810, HPC71_15715.
  (3S)-3-Hydroxyadipyl-CoA => 3-Oxoadipyl-CoA. (3S)-3-Hydroxyadipyl-CoA + NAD+ <=> 3-Oxoadipyl-CoA + NADH + H+ (R06941, EC 1.1.1.157). Catalysed by 3-hydroxybutyryl-CoA dehydrogenase: HPC71_14875, HPC71_20095.
  3-(2,3-Dihydroxyphenyl)propanoate => 2-Hydroxy-6-oxonona-2,4-diene-1,9-dioate. 3-(2,3-Dihydroxyphenyl)propanoate + Oxygen <=> 2-Hydroxy-6-oxonona-2,4-diene-1,9-dioate (R04376, EC 1.13.11.16). Catalysed by 2,3-dihydroxyphenylpropionate 1,2-dioxygenase: HPC71_03300.
  2-Hydroxy-6-oxonona-2,4-diene-1,9-dioate => Succinate + 2-Hydroxy-2,4-pentadienoate. 2-Hydroxy-2,4-pentadienoate + Succinate <=> 2-Hydroxy-6-oxonona-2,4-diene-1,9-dioate + H2O (R02603, EC 3.7.1.14). Catalysed by 2-hydroxy-6-oxonona-2,4-dienedioate hydrolase: HPC71_13465.
  Phenylpyruvate <=> L-Phenylalanine. L-Phenylalanine + 2-Oxoglutarate <=> Phenylpyruvate + L-Glutamate (R00694, EC 2.6.1.9). Catalysed by histidinol-phosphate aminotransferase: hisC (HPC71_19895).
  Phenylpyruvate => 2-Hydroxyphenylacetate. Phenylpyruvate + Oxygen <=> 2-Hydroxyphenylacetate + CO2 (R01372, EC 1.13.11.27). Catalysed by 4-hydroxyphenylpyruvate dioxygenase: hppD (HPC71_05785).
  2-Phenylacetamide => Phenylacetic acid. 2-Phenylacetamide + H2O <=> Phenylacetic acid + Ammonia (R02540, EC 3.5.1.4). Catalysed by amidase: HPC71_01315, HPC71_05415, HPC71_08885.
  L-Phenylalanine => 2-Phenylacetamide. L-Phenylalanine + Oxygen <=> 2-Phenylacetamide + CO2 (R00698, EC 1.11.1.21). Catalysed by catalase-peroxidase: katG (HPC71_01470).

Modules complete in this genome:
  Trans-cinnamate degradation, trans-cinnamate => acetyl-CoA (M00545)
